Glutathione biosynthesis in Trabulsiella guamensis ATCC 49490

Class: Sulfur metabolism. Proteins placed by automatic annotation (unreviewed entries).

Sub-pathway: glutathione from L-cysteine and L-glutamate
Step 1 of 2: glutamate--cysteine ligase (EC 6.3.2.2). Genes: gshA (GTGU_02519, A0A085A8G7)
  L-cysteine + L-glutamate + ATP = gamma-L-glutamyl-L-cysteine + ADP + phosphate + H(+) [RHEA:13285]
Step 2 of 2: glutathione synthase (EC 6.3.2.3). Genes: gshB (GTGU_02855, A0A085A5H4)
  gamma-L-glutamyl-L-cysteine + glycine + ATP = glutathione + ADP + phosphate + H(+) [RHEA:13557]
